Pathway: Folate transport and metabolism - Gymnogyps californianus (California condor)
KEGG pathway gcl04981
Organism: Gymnogyps californianus (California condor) (Eukaryotes > Animals > Birds > Accipitriformes)
The steps and any description are KEGG's general ones. This genome's genes are matched to them by orthology.
Class: Organismal Systems > Digestive system

## Genes
* 127028181: glutamate carboxypeptidase 2-like isoform X1 [K14592; EC 3.4.17.21]
* SLC46A1 (127024592): proton-coupled folate transporter [K14613]
* MTHFS (127020711): 5-formyltetrahydrofolate cyclo-ligase [K01934; EC 6.3.3.2]
* MTHFD1 (127017105): C-1-tetrahydrofolate synthase, cytoplasmic [K00288; EC 1.5.1.5, 3.5.4.9, 6.3.4.3]
* MTHFR (127024779): methylenetetrahydrofolate reductase [K25004; EC 1.5.1.53]
* SLC19A1 (127018178): reduced folate transporter [K14609]
* ABCC3 (127024061): ATP-binding cassette sub-family C member 3 [K05667]
* ABCC5 (127019887): ATP-binding cassette sub-family C member 5 isoform X1 [K05668]
* 127022486: multidrug resistance-associated protein 1 isoform X1 [K05665; EC 7.6.2.3]
* SLCO2B1 (127022786): solute carrier organic anion transporter family member 2B1 [K14352]
* ABCC2 (127017547): ATP-binding cassette sub-family C member 2 [K05666]
* ABCG2 (127015602): broad substrate specificity ATP-binding cassette transporter ABCG2 [K05681]
* 127017641: broad substrate specificity ATP-binding cassette transporter ABCG2-like [K05681]
* DHFR (127027369): dihydrofolate reductase isoform X1 [K00287; EC 1.5.1.3]
* SHMT1 (127022669): serine hydroxymethyltransferase, cytosolic [K00600; EC 2.1.2.1]
* SHMT2 (127028429): serine hydroxymethyltransferase, mitochondrial [K00600; EC 2.1.2.1]
* TYMS (127013265): thymidylate synthase [K00560; EC 2.1.1.45]
* ABCC4 (127027193): ATP-binding cassette sub-family C member 4 isoform X1 [K05673]
* 127017337: solute carrier organic anion transporter family member 1C1-like [K05043]
* 127024860: folate receptor gamma-like [K13649]
* SLC22A6 (127029147): solute carrier family 22 member 6 [K08203]
* 127027354: betaine--homocysteine S-methyltransferase 1 [K00544; EC 2.1.1.5]
* 127028691: betaine--homocysteine S-methyltransferase 1-like [K00544; EC 2.1.1.5]
* MTR (127015071): methionine synthase isoform X1 [K00548; EC 2.1.1.13]
